Purine nucleoside salvage in Streptomyces finlayi

Class: Purine metabolism. Proteins placed by automatic annotation (unreviewed entries).

Member: purine-nucleoside phosphorylase (EC 2.4.2.1). Genes: F0344_21375 (A0A7G7BNB3)
  a purine D-ribonucleoside + phosphate = a purine nucleobase + alpha-D-ribose 1-phosphate [RHEA:19805]
Member: purine-nucleoside phosphorylase (EC 2.4.2.1). Genes: F0344_12845 (A0A7G7BJ74)
  a purine 2'-deoxy-D-ribonucleoside + phosphate = a purine nucleobase + 2-deoxy-alpha-D-ribose 1-phosphate [RHEA:36431]
